Organism: Photorhabdus luminescens. Proteins placed by automatic annotation (unreviewed entries).

Sub-pathway: menaquinol from 1,4-dihydroxy-2-naphthoate
Step 1 of 2: 1,4-dihydroxy-2-naphthoate polyprenyltransferase (EC 2.5.1.74). Genes: menA (SAMN02982990_04270, A0A1G5RHE7)
  an all-trans-polyprenyl diphosphate + 1,4-dihydroxy-2-naphthoate + H(+) = a 2-demethylmenaquinol + CO2 + diphosphate [RHEA:26478]
Step 2 of 2: demethylmenaquinone methyltransferase (EC 2.1.1.163); 2-methoxy-6-polyprenyl-1,4-benzoquinol methylase (EC 2.1.1.201). Genes: ubiE (SAMN02982990_02240, A0A1G5QS21)
  a 2-demethylmenaquinol + S-adenosyl-L-methionine = a menaquinol + S-adenosyl-L-homocysteine + H(+) [RHEA:42640]
  a 2-methoxy-6-(all-trans-polyprenyl)benzene-1,4-diol + S-adenosyl-L-methionine = a 5-methoxy-2-methyl-3-(all-trans-polyprenyl)benzene-1,4-diol + S-adenosyl-L-homocysteine + H(+) [RHEA:28286]

Not placed at a step:
Member: o-succinylbenzoate synthase (EC 4.2.1.113). Genes: menC (SAMN02982990_02304, A0A1G5QUL3)
  (1R,6R)-6-hydroxy-2-succinyl-cyclohexa-2,4-diene-1-carboxylate = 2-succinylbenzoate + H2O [RHEA:10196]
Member: isochorismate synthase (EC 5.4.4.2). Genes: menF (SAMN02982990_02300, A0A1G5QTK6)
  chorismate = isochorismate [RHEA:18985]
Member: 2-succinyl-5-enolpyruvyl-6-hydroxy-3-cyclohexene-1-carboxylic-acid synthase (EC 2.2.1.9). Genes: menD (SAMN02982990_02301, A0A1G5QUK0)
  isochorismate + 2-oxoglutarate + H(+) = 5-enolpyruvoyl-6-hydroxy-2-succinyl-cyclohex-3-ene-1-carboxylate + CO2 [RHEA:25593]
Member: 2-succinyl-6-hydroxy-2,4-cyclohexadiene-1-carboxylate synthase (EC 4.2.99.20). Genes: menH (SAMN02982990_02302, A0A1G5QST2)
  5-enolpyruvoyl-6-hydroxy-2-succinyl-cyclohex-3-ene-1-carboxylate = (1R,6R)-6-hydroxy-2-succinyl-cyclohexa-2,4-diene-1-carboxylate + pyruvate [RHEA:25597]
Member: 1,4-dihydroxy-2-naphthoyl-CoA hydrolase (EC 3.1.2.28). Genes: menI (SAMN02982990_00973, A0A1G5Q5I6)
  1,4-dihydroxy-2-naphthoyl-CoA + H2O = 1,4-dihydroxy-2-naphthoate + CoA + H(+) [RHEA:26309]
Member: 1,4-dihydroxy-2-naphthoyl-CoA synthase (EC 4.1.3.36). Genes: menB (SAMN02982990_02303, A0A1G5QTL6)
  2-succinylbenzoyl-CoA + H(+) = 1,4-dihydroxy-2-naphthoyl-CoA + H2O [RHEA:26562]

Pathway: menaquinone biosynthesis (quinol/quinone metabolism) in Photorhabdus luminescens.
